MapMan bin: RNA processing > messenger ribonucleoparticle (mRNP) export > TREX/THO mRNP trafficking complex > THO subcomplex > component THOC5
Species: Carpinus fangiana
Database: MapMan bin assignment (PLAZA 5.0)
Identifier: 16.10.1.1.4
Parent bin: RNA processing > messenger ribonucleoparticle (mRNP) export > TREX/THO mRNP trafficking complex > THO subcomplex

Genes assigned to this bin (1):
- Cfa018088
